(S)-allantoin degradation in Solanum tuberosum

Class: Nitrogen metabolism. Proteins placed by automatic annotation (unreviewed entries).

Sub-pathway: allantoate from (S)-allantoin
Step 1 of 1: allantoinase (EC 3.5.2.5). Genes: LOC102596978 (M1C1G0)
  (S)-allantoin + H2O = allantoate + H(+) [RHEA:17029]
